Enterobactin biosynthesis in Biostraticola tofi

Class: Siderophore biosynthesis. Proteins placed by automatic annotation (unreviewed entries).

Member. Genes: EDC52_101826 (A0A4R3Z5W2)
  apo-[aryl-carrier protein] + CoA = holo-[aryl-carrier protein] + adenosine 3',5'-bisphosphate + H(+) [RHEA:48404]
  apo-[peptidyl-carrier protein] + CoA = holo-[peptidyl-carrier protein] + adenosine 3',5'-bisphosphate + H(+) [RHEA:46228]
